One subsystem of EMBL GEMs Clostridium intestinale URNW, a genome-scale metabolic model of Clostridium intestinale URNW: 99 reactions and 39 genes.
The model file names no subsystems; reactions are grouped by the subsystem or pathway that their identifiers have in BiGG, VMH, KEGG or MetaCyc, so a group may be only a fragment of its pathway.

- Acetoacetyl-ACP + H+ + Nicotinamide adenine dinucleotide phosphate - reduced <-> (3R)-3-Hydroxyacyl-[acyl-carrier protein] + Nicotinamide adenine dinucleotide phosphate in the cytosol. 3-oxoacyl-[acyl-carrier-protein] reductase (n-C4:0) (EC 1.1.1.100), encoded by WP_021801356.1 or WP_021801727.1 or WP_021802316.1.
- (3R)-3-Hydroxyacyl-[acyl-carrier protein] -> But-2-enoyl-[acyl-carrier protein] + H2O in the cytosol. 3-hydroxyacyl-[acyl-carrier-protein] dehydratase (n-C4:0) (EC 4.2.1.58), encoded by WP_021802313.1.
- But-2-enoyl-[acyl-carrier protein] + H+ + Nicotinamide adenine dinucleotide - reduced -> Butyryl-ACP (n-C4:0ACP) + Nicotinamide adenine dinucleotide in the cytosol. Enoyl-[acyl-carrier-protein] reductase (NADH) (n-C4:0) (EC 2.3.1.-), no gene assigned.
- Butyryl-ACP (n-C4:0ACP) + H+ + Malonyl-[acyl-carrier protein] -> 3-Oxohexanoyl-[acyl-carrier protein] + Acyl carrier protein + CO2 in the cytosol. 3-oxoacyl-[acyl-carrier-protein] synthase (n-C6:0) (EC 2.3.1.86), encoded by WP_021800277.1 or WP_021801831.1 or WP_021802315.1.
- 3-Oxohexanoyl-[acyl-carrier protein] + H+ + Nicotinamide adenine dinucleotide phosphate - reduced <-> (R)-3-Hydroxyhexanoyl-[acyl-carrier protein] + Nicotinamide adenine dinucleotide phosphate in the cytosol. 3-oxoacyl-[acyl-carrier-protein] reductase (n-C6:0) (EC 2.3.1.86), encoded by WP_021801356.1 or WP_021801727.1 or WP_021802316.1.
- (R)-3-Hydroxyhexanoyl-[acyl-carrier protein] -> H2O + Trans-Hex-2-enoyl-[acyl-carrier protein] in the cytosol. 3-hydroxyacyl-[acyl-carrier-protein] dehydratase (n-C6:0) (EC 4.2.1.59), encoded by WP_021802313.1.
- H+ + Nicotinamide adenine dinucleotide phosphate - reduced + Trans-Hex-2-enoyl-[acyl-carrier protein] -> Hexanoyl-ACP (n-C6:0ACP) + Nicotinamide adenine dinucleotide phosphate in the cytosol. Enoyl-[acyl-carrier-protein] reductase (NADPH) (n-C6:0) (EC 2.3.1.86), no gene assigned.
- H+ + Hexanoyl-ACP (n-C6:0ACP) + Malonyl-[acyl-carrier protein] -> 3-Oxooctanoyl-[acyl-carrier protein] + Acyl carrier protein + CO2 in the cytosol. 3-oxoacyl-[acyl-carrier-protein] synthase (n-C8:0) (EC 2.3.1.86), encoded by WP_021800277.1 or WP_021801831.1 or WP_021802315.1.
- 3-Oxooctanoyl-[acyl-carrier protein] + H+ + Nicotinamide adenine dinucleotide phosphate - reduced <-> (R)-3-Hydroxyoctanoyl-[acyl-carrier protein] + Nicotinamide adenine dinucleotide phosphate in the cytosol. 3-oxoacyl-[acyl-carrier-protein] reductase (n-C8:0) (EC 2.3.1.86), encoded by WP_021801356.1 or WP_021801727.1 or WP_021802316.1.
- (R)-3-Hydroxyoctanoyl-[acyl-carrier protein] -> H2O + Trans-Oct-2-enoyl-[acyl-carrier protein] in the cytosol. 3-hydroxyacyl-[acyl-carrier-protein] dehydratase (n-C8:0) (EC 4.2.1.59), encoded by WP_021802313.1.
- H+ + Nicotinamide adenine dinucleotide phosphate - reduced + Trans-Oct-2-enoyl-[acyl-carrier protein] -> Nicotinamide adenine dinucleotide phosphate + Octanoyl-ACP (n-C8:0ACP) in the cytosol. Enoyl-[acyl-carrier-protein] reductase (NADPH) (n-C8:0) (EC 2.3.1.86), no gene assigned.
- H+ + Malonyl-[acyl-carrier protein] + Octanoyl-ACP (n-C8:0ACP) -> 3-Oxodecanoyl-[acyl-carrier protein] + Acyl carrier protein + CO2 in the cytosol. 3-oxoacyl-[acyl-carrier-protein] synthase (n-C10:0) (EC 2.3.1.86), encoded by WP_021800277.1 or WP_021801831.1 or WP_021802315.1.
- 3-Oxodecanoyl-[acyl-carrier protein] + H+ + Nicotinamide adenine dinucleotide phosphate - reduced <-> (R)-3-Hydroxydecanoyl-[acyl-carrier protein] + Nicotinamide adenine dinucleotide phosphate in the cytosol. 3-oxoacyl-[acyl-carrier-protein] reductase (n-C10:0) (EC 2.3.1.86), encoded by WP_021801356.1 or WP_021801727.1 or WP_021802316.1.
- (R)-3-Hydroxydecanoyl-[acyl-carrier protein] -> H2O + Trans-Dec-2-enoyl-[acyl-carrier protein] in the cytosol. 3-hydroxyacyl-[acyl-carrier-protein] dehydratase (n-C10:0) (EC 4.2.1.59), encoded by WP_021802313.1.
- Trans-Dec-2-enoyl-[acyl-carrier protein] <-> Cis-dec-3-enoyl-[acyl-carrier protein] (n-C10:1) in the cytosol. Trans-2-decenoyl-ACP isomerase, no gene assigned.
- Cis-dec-3-enoyl-[acyl-carrier protein] (n-C10:1) + H+ + Malonyl-[acyl-carrier protein] -> 3-oxo-cis-dodec-5-enoyl-[acyl-carrier protein] + Acyl carrier protein + CO2 in the cytosol. 3-oxoacyl-[acyl-carrier-protein] synthase (n-C12:1) (EC 2.3.1.41), encoded by WP_021800277.1 or WP_021801831.1 or WP_021802315.1.
- 3-oxo-cis-dodec-5-enoyl-[acyl-carrier protein] + H+ + Nicotinamide adenine dinucleotide phosphate - reduced -> (R)-3-hydroxy-cis-dodec-5-enoyl-[acyl-carrier protein] + Nicotinamide adenine dinucleotide phosphate in the cytosol. 3-oxoacyl-[acyl-carrier-protein] reductase (n-C12:1) (EC 1.1.1.100), encoded by WP_021801356.1 or WP_021801727.1 or WP_021802316.1.
- (R)-3-hydroxy-cis-dodec-5-enoyl-[acyl-carrier protein] -> H2O + Trans-3-cis-5-dodecenoyl-[acyl-carrier protein] in the cytosol. 3-hydroxyacyl-[acyl-carrier-protein] dehydratase (n-C12:1) (EC 4.2.1.61), encoded by WP_021802313.1.
- H+ + Nicotinamide adenine dinucleotide phosphate - reduced + Trans-3-cis-5-dodecenoyl-[acyl-carrier protein] -> Cis-dodec-5-enoyl-[acyl-carrier protein] (n-C12:1) + Nicotinamide adenine dinucleotide phosphate in the cytosol. Enoyl-[acyl-carrier-protein] reductase (NADPH) (n-C12:1) (EC 1.3.1.10), no gene assigned.
- Cis-dodec-5-enoyl-[acyl-carrier protein] (n-C12:1) + H+ + Malonyl-[acyl-carrier protein] -> 3-oxo-cis-myristol-7-eoyl-[acyl-carrier protein] + Acyl carrier protein + CO2 in the cytosol. 3-oxoacyl-[acyl-carrier-protein] synthase (n-C14:1) (EC 2.3.1.41), encoded by WP_021800277.1 or WP_021801831.1 or WP_021802315.1.
- 3-oxo-cis-myristol-7-eoyl-[acyl-carrier protein] + H+ + Nicotinamide adenine dinucleotide phosphate - reduced -> (R)-3-hydroxy-cis-myristol-7-eoyl-[acyl-carrier protein] + Nicotinamide adenine dinucleotide phosphate in the cytosol. 3-oxoacyl-[acyl-carrier-protein] reductase (n-C14:1) (EC 1.1.1.100), encoded by WP_021801356.1 or WP_021801727.1 or WP_021802316.1.
- (R)-3-hydroxy-cis-myristol-7-eoyl-[acyl-carrier protein] -> H2O + Trans-3-cis-7-myristoleoyl-[acyl-carrier protein] in the cytosol. 3-hydroxyacyl-[acyl-carrier-protein] dehydratase (n-C14:1) (EC 4.2.1.61), encoded by WP_021802313.1.
- H+ + Nicotinamide adenine dinucleotide phosphate - reduced + Trans-3-cis-7-myristoleoyl-[acyl-carrier protein] -> Nicotinamide adenine dinucleotide phosphate + Cis-tetradec-7-enoyl-[acyl-carrier protein] (n-C14:1) in the cytosol. Enoyl-[acyl-carrier-protein] reductase (NADPH) (n-C14:1) (EC 1.3.1.10), no gene assigned.
- H+ + Malonyl-[acyl-carrier protein] + Cis-tetradec-7-enoyl-[acyl-carrier protein] (n-C14:1) -> 3-oxo-cis-palm-9-eoyl-[acyl-carrier protein] + Acyl carrier protein + CO2 in the cytosol. 3-oxoacyl-[acyl-carrier-protein] synthase (n-C16:1) (EC 2.3.1.41), encoded by WP_021800277.1 or WP_021801831.1 or WP_021802315.1.
- 3-oxo-cis-palm-9-eoyl-[acyl-carrier protein] + H+ + Nicotinamide adenine dinucleotide phosphate - reduced -> (R)-3-hydroxy-cis-palm-9-eoyl-[acyl-carrier protein] + Nicotinamide adenine dinucleotide phosphate in the cytosol. 3-oxoacyl-[acyl-carrier-protein] reductase (n-C16:1) (EC 1.1.1.100), encoded by WP_021801356.1 or WP_021801727.1 or WP_021802316.1.
- (R)-3-hydroxy-cis-palm-9-eoyl-[acyl-carrier protein] -> H2O + Trans-3-cis-9-palmitoleoyl-[acyl-carrier protein] in the cytosol. 3-hydroxyacyl-[acyl-carrier-protein] dehydratase (n-C16:1) (EC 4.2.1.61), encoded by WP_021802313.1.
- H+ + Nicotinamide adenine dinucleotide phosphate - reduced + Trans-3-cis-9-palmitoleoyl-[acyl-carrier protein] -> Cis-hexadec-9-enoyl-[acyl-carrier protein] (n-C16:1) + Nicotinamide adenine dinucleotide phosphate in the cytosol. Enoyl-[acyl-carrier-protein] reductase (NADPH) (n-C16:1) (EC 1.3.1.10), no gene assigned.
- H+ + Cis-hexadec-9-enoyl-[acyl-carrier protein] (n-C16:1) + Malonyl-[acyl-carrier protein] -> 3-oxo-cis-vacc-11-enoyl-[acyl-carrier protein] + Acyl carrier protein + CO2 in the cytosol. 3-oxoacyl-[acyl-carrier-protein] synthase (n-C18:1) (EC 2.3.1.179), encoded by WP_021800277.1 or WP_021801831.1 or WP_021802315.1.
- 3-oxo-cis-vacc-11-enoyl-[acyl-carrier protein] + H+ + Nicotinamide adenine dinucleotide phosphate - reduced -> (R)-3-hydroxy-cis-vacc-11-enoyl-[acyl-carrier protein] + Nicotinamide adenine dinucleotide phosphate in the cytosol. 3-oxoacyl-[acyl-carrier-protein] reductase (n-C18:1) (EC 1.1.1.100), encoded by WP_021801356.1 or WP_021801727.1 or WP_021802316.1.
- (R)-3-hydroxy-cis-vacc-11-enoyl-[acyl-carrier protein] -> H2O + Trans-3-cis-11-vacceoyl-[acyl-carrier protein] in the cytosol. 3-hydroxyacyl-[acyl-carrier-protein] dehydratase (n-C18:1) (EC 4.2.1.61), encoded by WP_021802313.1.
- H+ + Nicotinamide adenine dinucleotide - reduced + Trans-3-cis-11-vacceoyl-[acyl-carrier protein] -> Nicotinamide adenine dinucleotide + Cis-octadec-11-enoyl-[acyl-carrier protein] (n-C18:1) in the cytosol. Enoyl-[acyl-carrier-protein] reductase (NADH) (n-C18:1) (EC 1.3.1.9), no gene assigned.
- Acyl carrier protein + ATP + Tetradecanoate (n-C14:0) -> AMP + Myristoyl-ACP (n-C14:0ACP) + Diphosphate in the cytosol. Acyl-[acyl-carrier-protein] synthetase (n-C14:0) (EC 6.2.1.20), no gene assigned.
- H+ + Malonyl-[acyl-carrier protein] + Myristoyl-ACP (n-C14:0ACP) -> 3-Oxohexadecanoyl-[acyl-carrier protein] + Acyl carrier protein + CO2 in the cytosol. 3-oxoacyl-[acyl-carrier-protein] synthase (n-C16:0) (EC 2.3.1.86), encoded by WP_021800277.1 or WP_021801831.1 or WP_021802315.1.
- 3-Oxohexadecanoyl-[acyl-carrier protein] + H+ + Nicotinamide adenine dinucleotide phosphate - reduced <-> R-3-hydroxypalmitoyl-[acyl-carrier protein] + Nicotinamide adenine dinucleotide phosphate in the cytosol. 3-oxoacyl-[acyl-carrier-protein] reductase (n-C16:0) (EC 2.3.1.86), encoded by WP_021801356.1 or WP_021801727.1 or WP_021802316.1.
- R-3-hydroxypalmitoyl-[acyl-carrier protein] -> H2O + Trans-Hexadec-2-enoyl-[acyl-carrier protein] in the cytosol. 3-hydroxyacyl-[acyl-carrier-protein] dehydratase (n-C16:0) (EC 4.2.1.59), encoded by WP_021802313.1.
- H+ + Nicotinamide adenine dinucleotide phosphate - reduced + Trans-Hexadec-2-enoyl-[acyl-carrier protein] -> Nicotinamide adenine dinucleotide phosphate + Palmitoyl-ACP (n-C16:0ACP) in the cytosol. Enoyl-[acyl-carrier-protein] reductase (NADPH) (n-C16:0) (EC 1.3.1.10), no gene assigned.
- H+ + Malonyl-[acyl-carrier protein] + Palmitoyl-ACP (n-C16:0ACP) -> 3-Oxooctadecanoyl-[acyl-carrier protein] + Acyl carrier protein + CO2 in the cytosol. 3-oxoacyl-[acyl-carrier-protein] synthase (n-C18:0) (EC 2.3.1.41), encoded by WP_021800277.1 or WP_021801831.1 or WP_021802315.1.
- 3-Oxooctadecanoyl-[acyl-carrier protein] + H+ + Nicotinamide adenine dinucleotide phosphate - reduced <-> (R)-3-Hydroxyoctadecanoyl-[acyl-carrier protein] + Nicotinamide adenine dinucleotide phosphate in the cytosol. 3-oxoacyl-[acyl-carrier-protein] reductase (n-C18:0) (EC 1.1.1.100), encoded by WP_021801356.1 or WP_021801727.1 or WP_021802316.1.
- (R)-3-Hydroxyoctadecanoyl-[acyl-carrier protein] -> H2O + Trans-octadec-2-enoyl-[acyl-carrier protein] in the cytosol. 3-hydroxyacyl-[acyl-carrier-protein] dehydratase (n-C18:0) (EC 4.2.1.61), encoded by WP_021802313.1.
- H+ + Nicotinamide adenine dinucleotide phosphate - reduced + Trans-octadec-2-enoyl-[acyl-carrier protein] -> Nicotinamide adenine dinucleotide phosphate + Octadecanoyl-ACP (n-C18:0ACP) in the cytosol. Enoyl-[acyl-carrier-protein] reductase (NADPH) (n-C18:0) (EC 1.3.1.10), no gene assigned.
- Acyl carrier protein + ATP + Hexadecanoate (n-C16:0) -> AMP + Palmitoyl-ACP (n-C16:0ACP) + Diphosphate in the cytosol. Acyl-[acyl-carrier-protein] synthetase  (n-C16:0) (EC 6.2.1.20), no gene assigned.
- Acyl carrier protein + ATP + Hexadecenoate (n-C16:1) -> AMP + Cis-hexadec-9-enoyl-[acyl-carrier protein] (n-C16:1) + Diphosphate in the cytosol. Acyl-[acyl-carrier-protein] synthetase  (n-C16:1), no gene assigned.
- Acyl carrier protein + ATP + Octadecenoate (n-C18:1) -> AMP + Cis-octadec-11-enoyl-[acyl-carrier protein] (n-C18:1) + Diphosphate in the cytosol. Acyl-[acyl-carrier-protein] synthetase  (n-C18:1), no gene assigned.
- Acyl carrier protein + ATP + Octadecanoate (n-C18:0) -> AMP + Octadecanoyl-ACP (n-C18:0ACP) + Diphosphate in the cytosol. Acyl-[acyl-carrier-protein] synthetase  (n-C18:0) (EC 6.2.1.20), no gene assigned.
- Acyl carrier protein + ATP + Dodecanoate (n-C12:0) -> AMP + Dodecanoyl-ACP (n-C12:0ACP) + Diphosphate in the cytosol. Acyl-[acyl-carrier-protein] synthetase  (n-C12:0) (EC 6.2.1.), no gene assigned.
- Dodecanoyl-ACP (n-C12:0ACP) + H+ + Malonyl-[acyl-carrier protein] -> 3-Oxotetradecanoyl-[acyl-carrier protein] + Acyl carrier protein + CO2 in the cytosol. 3-oxoacyl-[acyl-carrier-protein] synthase (n-C14:0) (EC 2.3.1.86), encoded by WP_021800277.1 or WP_021801831.1 or WP_021802315.1.
- 3-Oxotetradecanoyl-[acyl-carrier protein] + H+ + Nicotinamide adenine dinucleotide phosphate - reduced <-> (R)-3-Hydroxytetradecanoyl-[acyl-carrier protein] + Nicotinamide adenine dinucleotide phosphate in the cytosol. 3-oxoacyl-[acyl-carrier-protein] reductase (n-C14:0) (EC 2.3.1.86), encoded by WP_021801356.1 or WP_021801727.1 or WP_021802316.1.
- (R)-3-Hydroxytetradecanoyl-[acyl-carrier protein] -> H2O + Trans-Tetradec-2-enoyl-[acyl-carrier protein] in the cytosol. 3-hydroxyacyl-[acyl-carrier-protein] dehydratase (n-C14:0) (EC 4.2.1.59), encoded by WP_021802313.1.
- H+ + Nicotinamide adenine dinucleotide - reduced + Trans-Tetradec-2-enoyl-[acyl-carrier protein] -> Myristoyl-ACP (n-C14:0ACP) + Nicotinamide adenine dinucleotide in the cytosol. Enoyl-[acyl-carrier-protein] reductase (NADH) (n-C14:0) (EC 2.3.1.-), no gene assigned.
- H+ + Nicotinamide adenine dinucleotide phosphate - reduced + Trans-Tetradec-2-enoyl-[acyl-carrier protein] -> Myristoyl-ACP (n-C14:0ACP) + Nicotinamide adenine dinucleotide phosphate in the cytosol. Enoyl-[acyl-carrier-protein] reductase (NADPH) (n-C14:0) (EC 2.3.1.86), no gene assigned.
- But-2-enoyl-[acyl-carrier protein] + H+ + Nicotinamide adenine dinucleotide phosphate - reduced -> Butyryl-ACP (n-C4:0ACP) + Nicotinamide adenine dinucleotide phosphate in the cytosol. Enoyl-[acyl-carrier-protein] reductase (NADPH) (n-C4:0) (EC 2.3.1.86), no gene assigned.
- Decanoyl-ACP (n-C10:0ACP) + H+ + Malonyl-[acyl-carrier protein] -> 3-Oxododecanoyl-[acyl-carrier protein] + Acyl carrier protein + CO2 in the cytosol. 3-oxoacyl-[acyl-carrier-protein] synthase (n-C12:0) (EC 2.3.1.86), encoded by WP_021800277.1 or WP_021801831.1 or WP_021802315.1.
- 3-Oxododecanoyl-[acyl-carrier protein] + H+ + Nicotinamide adenine dinucleotide phosphate - reduced <-> (R)-3-Hydroxydodecanoyl-[acyl-carrier protein] + Nicotinamide adenine dinucleotide phosphate in the cytosol. 3-oxoacyl-[acyl-carrier-protein] reductase (n-C12:0) (EC 2.3.1.86), encoded by WP_021801356.1 or WP_021801727.1 or WP_021802316.1.
- (R)-3-Hydroxydodecanoyl-[acyl-carrier protein] -> H2O + Trans-Dodec-2-enoyl-[acyl-carrier protein] in the cytosol. 3-hydroxyacyl-[acyl-carrier-protein] dehydratase (n-C12:0) (EC 4.2.1.59), encoded by WP_021802313.1.
- H+ + Nicotinamide adenine dinucleotide - reduced + Trans-Dodec-2-enoyl-[acyl-carrier protein] -> Dodecanoyl-ACP (n-C12:0ACP) + Nicotinamide adenine dinucleotide in the cytosol. Enoyl-[acyl-carrier-protein] reductase (NADH) (n-C12:0) (EC 2.3.1.-), no gene assigned.
- 2 D-Alanine + ATP <-> ADP + D-Alanyl-D-alanine + H+ + Phosphate in the cytosol. D-alanine-D-alanine ligase (reversible) (EC 6.3.2.4), encoded by WP_021803055.1.
- D-Alanyl-D-alanine + ATP + UDP-N-acetylmuramoyl-L-alanyl-D-gamma-glutamyl-meso-2,6-diaminopimelate -> ADP + H+ + Phosphate + UDP-N-acetylmuramoyl-L-alanyl-D-glutamyl-meso-2,6-diaminopimeloyl-D-alanyl-D-alanine in the cytosol. UDP-N-acetylmuramoyl-L-alanyl-D-glutamyl-meso-2,6-diaminopimeloyl-D-alanyl-D-alanine synthetase (EC 6.3.2.10), encoded by WP_021801418.1.
- Undecaprenyl phosphate + UDP-N-acetylmuramoyl-L-alanyl-D-glutamyl-meso-2,6-diaminopimeloyl-D-alanyl-D-alanine -> Undecaprenyl-diphospho-N-acetylmuramoyl-L-alanyl-D-glutamyl-meso-2,6-diaminopimeloyl-D-alanyl-D-alanine + UMP in the cytosol. Phospho-N-acetylmuramoyl-pentapeptide-transferase (meso-2,6-diaminopimelate) (EC 2.7.8.13), encoded by WP_034855888.1.
- UDP-N-acetyl-D-glucosamine + Undecaprenyl-diphospho-N-acetylmuramoyl-L-alanyl-D-glutamyl-meso-2,6-diaminopimeloyl-D-alanyl-D-alanine -> H+ + Undecaprenyl-diphospho-N-acetylmuramoyl-(N-acetylglucosamine)-L-ala-D-glu-meso-2,6-diaminopimeloyl-D-ala-D-ala + UDP in the cytosol. UDP-N-acetylglucosamine-N-acetylmuramyl-(pentapeptide)pyrophosphoryl-undecaprenol N-acetylglucosamine transferase (EC 2.4.1.227), encoded by WP_034856236.1 or WP_084765126.1.
- Undecaprenyl-diphospho-N-acetylmuramoyl-(N-acetylglucosamine)-L-ala-D-glu-meso-2,6-diaminopimeloyl-D-ala-D-ala [cytosol] <-> Undecaprenyl-diphospho-N-acetylmuramoyl-(N-acetylglucosamine)-L-ala-D-glu-meso-2,6-diaminopimeloyl-D-ala-D-ala [extracellular space]. PBP substrate translocator, encoded by WP_021801422.1.
- Two linked disacharide pentapeptide murein units (uncrosslinked, middle of chain) + Undecaprenyl-diphospho-N-acetylmuramoyl-(N-acetylglucosamine)-L-ala-D-glu-meso-2,6-diaminopimeloyl-D-ala-D-ala -> H+ + Three linked disacharide pentapeptide murein units (uncrosslinked, middle of chain) + Undecaprenyl diphosphate in the extracellular space. Murein polymerizing transglycosylase 2 (three linked units), encoded by WP_084765047.1.
- Three linked disacharide pentapeptide murein units (uncrosslinked, middle of chain) -> 2 D-Alanine + Three disacharide linked murein units (pentapeptide crosslinked tetrapeptide (A2pm->D-ala) tetrapeptide corsslinked tetrapeptide (A2pm->D-ala)) (middle of chain) in the extracellular space. Murein crosslinking transpeptidase 1A:(A2pm->D-ala) (periplasm), encoded by WP_021800618.1 or WP_084765047.1.
- H2O + Three disacharide linked murein units (pentapeptide crosslinked tetrapeptide (A2pm->D-ala) tetrapeptide corsslinked tetrapeptide (A2pm->D-ala)) (middle of chain) -> D-Alanine + Three disacharide linked murein units (tetrapeptide crosslinked tetrapeptide (A2pm->D-ala) & tetrapeptide corsslinked tetrapeptide (A2pm->D-ala)) (middle of chain) in the extracellular space. Murein D,D-carboxypeptidase (murein5px4px4p) (periplasm) (EC 3.4.16.4), encoded by WP_021801476.1 or WP_034855912.1.
- H2O + Undecaprenyl diphosphate -> H+ + Phosphate + Undecaprenyl phosphate in the extracellular space. Undecaprenyl-diphosphatase (periplasm), encoded by WP_021802381.1.
- 2 Undecaprenyl-diphospho-N-acetylmuramoyl-(N-acetylglucosamine)-L-ala-D-glu-meso-2,6-diaminopimeloyl-D-ala-D-ala -> 2 H+ + Two linked disacharide pentapeptide murein units (uncrosslinked, middle of chain) + 2 Undecaprenyl diphosphate in the extracellular space. Murein polymerizing transglycosylase, encoded by WP_084765047.1.
- Two linked disacharide pentapeptide murein units (uncrosslinked, middle of chain) -> D-Alanine + Two disacharide linked murein units, pentapeptide crosslinked tetrapeptide (A2pm->D-ala) (middle of chain) in the extracellular space. Murein crosslinking transpeptidase 1A:(A2pm->D-ala) (periplasm), encoded by WP_021800618.1 or WP_084765047.1.
- H2O + Two disacharide linked murein units, pentapeptide crosslinked tetrapeptide (A2pm->D-ala) (middle of chain) -> D-Alanine + Two disacharide linked murein units, tetrapeptide corsslinked tetrapeptide (A2pm->D-ala) (middle of chain) in the extracellular space. Murein D,D-carboxypeptidase (murein5px4p) (periplasm) (EC 3.4.16.4), encoded by WP_021801476.1 or WP_034855912.1.
- Two linked disacharide pentapeptide murein units (uncrosslinked, middle of chain) -> D-Alanyl-D-alanine + Two disacharide linked murein units, pentapeptide corsslinked tripeptide (A2pm->A2pm) (middle of chain) in the extracellular space. Murein crosslinking transpeptidase 1B:(A2pm->A2pm) (periplasm), encoded by WP_084765047.1.
- H2O + Two linked disacharide pentapeptide murein units (uncrosslinked, middle of chain) -> D-Alanine + Two linked disacharide pentapeptide and tetrapeptide murein units (uncrosslinked, middle of chain) in the extracellular space. Murein D,D-carboxypeptidase (murein5p5p) (periplasm) (EC 3.4.16.4), encoded by WP_021801476.1 or WP_034855912.1.
- H2O + Two linked disacharide pentapeptide and tetrapeptide murein units (uncrosslinked, middle of chain) -> D-Alanine + Two linked disacharide tetrapeptide murein units (uncrosslinked, middle of chain) in the extracellular space. Murein D,D-carboxypeptidase (murein5p4p) (periplasm) (EC 3.4.16.4), encoded by WP_021801476.1 or WP_034855912.1.
- H2O + Octadecenoyl-CoA (n-C18:1CoA) -> Coenzyme A + H+ + Octadecenoate (n-C18:1) in the cytosol. Fatty-acid-CoA thioesterase (octadecenoate), no gene assigned.
- H2O + Hexanoyl-CoA (n-C6:0CoA) -> Coenzyme A + H+ + Hexanoate (n-C6:0) in the cytosol. Fatty-acid-CoA thioesterase (hexanoate), no gene assigned.
- ATP [cytosol] + Coenzyme A [cytosol] + H+ [periplasm] + Tetradecenoate (n-C14:1) [periplasm] -> AMP [cytosol] + H+ [cytosol] + Diphosphate [cytosol] + Tetradecenoyl-CoA (n-C14:1CoA) [cytosol]. Fatty-acid-CoA ligase (tetradecenoate transport via vectoral Co-A coupling), no gene assigned.
- ATP [cytosol] + Coenzyme A [cytosol] + H+ [periplasm] + Hexadecenoate (n-C16:1) [periplasm] -> AMP [cytosol] + H+ [cytosol] + Hexadecenoyl-CoA (n-C16:1CoA) [cytosol] + Diphosphate [cytosol]. Fatty-acid-CoA ligase (hexadecenoate transport via vectoral Co-A coupling), no gene assigned.
- H2O + Hexadecenoyl-CoA (n-C16:1CoA) -> Coenzyme A + H+ + Hexadecenoate (n-C16:1) in the cytosol. Fatty-acid-CoA thioesterase (hexadecenoate), no gene assigned.
- Acetyl-CoA + D-Glucosamine 1-phosphate -> N-Acetyl-D-glucosamine 1-phosphate + Coenzyme A + H+ in the cytosol. Glucosamine-1-phosphate N-acetyltransferase (EC 2.3.1.157), encoded by WP_021802584.1 or WP_021804407.1.
- N-Acetyl-D-glucosamine 1-phosphate + H+ + UTP -> Diphosphate + UDP-N-acetyl-D-glucosamine in the cytosol. UDP-N-acetylglucosamine diphosphorylase (EC 2.7.7.23), encoded by WP_021802584.1 or WP_021804407.1.
- Phosphoenolpyruvate + UDP-N-acetyl-D-glucosamine -> Phosphate + UDP-N-acetyl-3-O-(1-carboxyvinyl)-D-glucosamine in the cytosol. UDP-N-acetylglucosamine 1-carboxyvinyltransferase (EC 2.5.1.7), encoded by WP_021804047.1.
- H+ + Nicotinamide adenine dinucleotide phosphate - reduced + UDP-N-acetyl-3-O-(1-carboxyvinyl)-D-glucosamine -> Nicotinamide adenine dinucleotide phosphate + UDP-N-acetylmuramate in the cytosol. UDP-N-acetylenolpyruvoylglucosamine reductase (EC 1.3.1.98), encoded by WP_021803519.1.
- L-Alanine + ATP + UDP-N-acetylmuramate -> ADP + H+ + Phosphate + UDP-N-acetylmuramoyl-L-alanine in the cytosol. UDP-N-acetylmuramoyl-L-alanine synthetase (EC 6.3.2.8), encoded by WP_021804404.1.
- ATP + D-Glutamate + UDP-N-acetylmuramoyl-L-alanine -> ADP + H+ + Phosphate + UDP-N-acetylmuramoyl-L-alanyl-D-glutamate in the cytosol. UDP-N-acetylmuramoyl-L-alanyl-D-glutamate synthetase (EC 6.3.2.9), encoded by WP_021804424.1.
- Meso-2,6-Diaminoheptanedioate + ATP + UDP-N-acetylmuramoyl-L-alanyl-D-glutamate -> ADP + H+ + Phosphate + UDP-N-acetylmuramoyl-L-alanyl-D-gamma-glutamyl-meso-2,6-diaminopimelate in the cytosol. UDP-N-acetylmuramoyl-L-alanyl-D-glutamyl-meso-2,6-diaminopimelate synthetase (EC 6.3.2.13), encoded by WP_021801417.1 or WP_034856855.1.
- CTP + D-Glucose 1-phosphate + H+ <-> Diphosphate + CDP-glucose in the cytosol. Alpha-D-glucose cytidylyltransferase (EC 2.7.7.33), no gene assigned.
- CDP-glucose -> H2O + CDP-4-dehydro-6-deoxy-D-glucose in the cytosol. CDP glucose 4 6 dehydratase (EC 4.2.1.45), no gene assigned.
- H+ + Nicotinamide adenine dinucleotide - reduced + CDP-4-dehydro-6-deoxy-D-glucose -> H2O + Nicotinamide adenine dinucleotide + CDP-4-dehydro-3-6-dideoxy-D-glucose in the cytosol. CDP 4 dehydro 6 deoxyglucose reductase, no gene assigned.
- H+ + Nicotinamide adenine dinucleotide - reduced + CDP-4-dehydro-3-6-dideoxy-D-glucose -> Nicotinamide adenine dinucleotide + CDP-abequose in the cytosol. CDP abequose synthase, no gene assigned.
- DTTP + D-Glucose 1-phosphate + H+ -> DTDPglucose + Diphosphate in the cytosol. Glucose-1-phosphate thymidylyltransferase (EC 2.7.7.24), encoded by WP_021800529.1.
- DTDPglucose -> DTDP-4-dehydro-6-deoxy-D-glucose + H2O in the cytosol. DTDPglucose 4,6-dehydratase (EC 4.2.1.46), encoded by WP_021800531.1 or WP_021804273.1.
- DTDP-4-dehydro-6-deoxy-D-glucose -> DTDP-4-dehydro-6-deoxy-L-mannose in the cytosol. DTDP-4-dehydrorhamnose 3,5-epimerase (EC 5.1.3.13), encoded by WP_021800530.1.
- DTDP-4-dehydro-6-deoxy-L-mannose + H+ + Nicotinamide adenine dinucleotide phosphate - reduced -> DTDP-L-rhamnose + Nicotinamide adenine dinucleotide phosphate in the cytosol. DTDP-4-dehydrorhamnose reductase (EC 1.1.1.133), encoded by WP_021800525.1.
- D-Glucose 1-phosphate + H+ + UTP -> Diphosphate + UDPglucose in the cytosol. UTP-glucose-1-phosphate uridylyltransferase (irreversible) (EC 2.7.7.9), encoded by WP_021803144.1.
- H2O + 2 Nicotinamide adenine dinucleotide + UDPglucose -> 3 H+ + 2 Nicotinamide adenine dinucleotide - reduced + UDP-D-glucuronate in the cytosol. UDPglucose 6-dehydrogenase (EC 1.1.1.22), encoded by WP_021800561.1.
- D-Fructose 6-phosphate + L-Glutamine -> D-Glucosamine 6-phosphate + L-Glutamate in the cytosol. Glutamine-fructose-6-phosphate transaminase (EC 2.6.1.16), encoded by WP_021800229.1.
- D-Glucosamine 1-phosphate <-> D-Glucosamine 6-phosphate in the cytosol. Phosphoglucosamine mutase (EC 5.4.2.10), encoded by WP_021800222.1.
- D-Glutamate <-> L-Glutamate in the cytosol. Glutamate racemase (EC 5.1.1.3), encoded by WP_021804311.1.
- GDP + H+ + D-Mannose 1-phosphate -> GDP-D-mannose + Phosphate in the cytosol. Mannose-1-phosphate guanylyltransferase (GDP) (EC 2.7.7.22), encoded by WP_021800305.1 or WP_021801263.1.
- H2O + Two linked disacharide pentapeptide and tripeptide murein units (uncrosslinked, middle of chain) -> D-Alanine + Two linked disacharide tetrapeptide and tripeptide murein units (uncrosslinked, middle of chain) in the extracellular space. Murein D,D-carboxypeptidase (murein5p3p) (periplasm) (EC 3.4.16.4), encoded by WP_021801476.1 or WP_034855912.1.
- Acetyl-CoA + Undecaprenyl diphosphate galactose-rhamnose-mannose-abequose -> Coenzyme A + Undecaprenyl diphosphate galactose-rhamnose-mannose-abequose-acetyl in the cytosol. O-antigen Acetyl-Transferase, no gene assigned.
- H2O + Undecaprenyl diphosphate -> H+ + Phosphate + Undecaprenyl phosphate in the cytosol. Undecaprenyl-diphosphatase, encoded by WP_021802381.1 or WP_021802560.1.

Subsystem: Cell Envelope Biosynthesis